UMP biosynthesis via de novo pathway in Blautia argi

Class: Pyrimidine metabolism. Proteins placed by automatic annotation (unreviewed entries).

Sub-pathway: (S)-dihydroorotate from bicarbonate
Step 1 of 3: carbamoyl-phosphate synthase (glutamine-hydrolyzing) (EC 6.3.5.5); glutaminase (EC 3.5.1.2). Genes: carA (DQQ01_08895, A0A2Z4UB20), carA (DQQ01_13120, A0A2Z4UD65)
  hydrogencarbonate + L-glutamine + 2 ATP + H2O = carbamoyl phosphate + L-glutamate + 2 ADP + phosphate + 2 H(+) [RHEA:18633]
  L-glutamine + H2O = L-glutamate + NH4(+) [RHEA:15889]
Step 1 of 3: carbamoyl-phosphate synthase (glutamine-hydrolyzing) (EC 6.3.5.5); carbamoyl-phosphate synthase (ammonia) (EC 6.3.4.16). Genes: carB (DQQ01_08890, A0A2Z4UBN0), carB (DQQ01_13115, A0A2Z4UCX4)
  hydrogencarbonate + L-glutamine + 2 ATP + H2O = carbamoyl phosphate + L-glutamate + 2 ADP + phosphate + 2 H(+) [RHEA:18633]
  hydrogencarbonate + NH4(+) + 2 ATP = carbamoyl phosphate + 2 ADP + phosphate + 2 H(+) [RHEA:18029]
Step 2 of 3: aspartate carbamoyltransferase (EC 2.1.3.2). Genes: pyrB (DQQ01_08695, A0A2Z4UAZ2)
  carbamoyl phosphate + L-aspartate = N-carbamoyl-L-aspartate + phosphate + H(+) [RHEA:20013]
Step 3 of 3: dihydroorotase (EC 3.5.2.3). Genes: pyrC (DQQ01_11580, A0A2Z4UCU2)
  (S)-dihydroorotate + H2O = N-carbamoyl-L-aspartate + H(+) [RHEA:24296]

Sub-pathway: orotate from (S)-dihydroorotate (NAD(+) route)
Step 1 of 1: dihydroorotate dehydrogenase (NAD(+)) (EC 1.3.1.14). Genes: pyrD (DQQ01_11565, A0A2Z4UCC6)
  (S)-dihydroorotate + NAD(+) = orotate + NADH + H(+) [RHEA:13513]
  (S)-dihydroorotate + A = orotate + AH2 [RHEA:18073]

Sub-pathway: UMP from orotate
Step 1 of 2: orotate phosphoribosyltransferase (EC 2.4.2.10). Genes: pyrE (DQQ01_11550, A0A2Z4UC87)
  orotidine 5'-phosphate + diphosphate = orotate + 5-phospho-alpha-D-ribose 1-diphosphate [RHEA:10380]
Step 2 of 2: orotidine-5'-phosphate decarboxylase (EC 4.1.1.23). Genes: pyrF (DQQ01_11575, A0A2Z4UET7)
  orotidine 5'-phosphate + H(+) = UMP + CO2 [RHEA:11596]

Not placed at a step:
Other members. Genes: pyrK (DQQ01_11570, A0A2Z4UC86)
